Menaquinone biosynthesis in Polaribacter porphyrae

Class: Quinol/quinone metabolism. Proteins placed by automatic annotation (unreviewed entries).

Sub-pathway: menaquinol from 1,4-dihydroxy-2-naphthoate
Step 1 of 2: 1,4-dihydroxy-2-naphthoate polyprenyltransferase (EC 2.5.1.74). Genes: menA (BTO18_04385, A0A2S7WLM1)
  an all-trans-polyprenyl diphosphate + 1,4-dihydroxy-2-naphthoate + H(+) = a 2-demethylmenaquinol + CO2 + diphosphate [RHEA:26478]
Step 2 of 2: demethylmenaquinone methyltransferase (EC 2.1.1.163). Genes: menG (BTO18_15565, A0A2S7WSD6)
  a 2-demethylmenaquinol + S-adenosyl-L-methionine = a menaquinol + S-adenosyl-L-homocysteine + H(+) [RHEA:42640]

Not placed at a step:
Member: 2-succinyl-5-enolpyruvyl-6-hydroxy-3-cyclohexene-1-carboxylic-acid synthase (EC 2.2.1.9). Genes: menD (BTO18_00270, A0A2S7WTD3)
  isochorismate + 2-oxoglutarate + H(+) = 5-enolpyruvoyl-6-hydroxy-2-succinyl-cyclohex-3-ene-1-carboxylate + CO2 [RHEA:25593]
Member: 1,4-dihydroxy-2-naphthoyl-CoA synthase (EC 4.1.3.36). Genes: menB (BTO18_00285, A0A2S7WJF3)
  2-succinylbenzoyl-CoA + H(+) = 1,4-dihydroxy-2-naphthoyl-CoA + H2O [RHEA:26562]
